Mannheimia haemolytica 1342

Carbohydrate-active enzymes of this genome, by CAZy family (locus or protein name [GenBank protein]).
Taxonomy ID: 75985
Lineage: cellular organisms; Bacteria; Pseudomonadati; Pseudomonadota; Gammaproteobacteria; Pasteurellales; Pasteurellaceae; Mannheimia
Glycoside Hydrolases (GH) in 22 proteins; GlycosylTransferases (GT) in 35 proteins; Carbohydrate Esterases (CE) in 2 proteins; Carbohydrate-Binding Modules (CBM) in 6 proteins

GH2 (1): BG592_12100 [QEA90124.1]
GH3 (1): BG592_03870 [QEA88622.1]
GH13 (1): BG592_10605 (MalS) [QEA89851.1]
GH19 (1): BG592_08655 [QEA89497.1]
GH23 (3): BG592_07575 [QEA89296.1]; BG592_11550 [QEA90021.1]; BG592_00735 [QEA88044.1]
GH24 (2): BG592_08015 [QEA89378.1]; BG592_06680 [QEA89130.1]
GH29 (1): BG592_01190 [QEA88123.1]
GH32 (1): BG592_02020 [QEA88276.1]
GH33 (1): BG592_06315 [QEA89064.1]
GH77 (2): BG592_03395 [QEA88529.1]; BG592_10620 [QEA89854.1]
GH102 (1): BG592_05485 [QEA88916.1]
GH103 (1): BG592_07530 (fragment) [QEA89288.1]
GH108 (1): BG592_02945 [QEA88445.1]
GHnc (3): BG592_04745 (fragment) [QEA88784.1]; BG592_05690 [QEA88951.1]; BG592_12480 [QEA90195.1]
GT2 (4): BG592_09970 [QEA89733.1]; BG592_05450 [QEA88910.1]; BG592_09975 [QEA89734.1]; BG592_02090 [QEA88289.1]
GT5 (1): BG592_05240 [QEA90436.1]
GT8 (2): BG592_01410 (fragment) [QEA88163.1]; BG592_01570 [QEA88191.1]
GT9 (5): BG592_10390 [QEA89810.1]; BG592_05455 [QEA88911.1]; BG592_04180 [QEA88683.1]; BG592_11865 [QEA90077.1]; BG592_11870 [QEA90078.1]
GT19 (1): BG592_12980 [QEA90275.1]
GT25 (2): BG592_03985 [QEA88645.1]; BG592_09985 [QEA89736.1]
GT26 (1): BG592_13035 [QEA90278.1]
GT28 (1): BG592_11480 [QEA90012.1]
GT30 (1): BG592_09815 [QEA89703.1]
GT32 (1): BG592_01265 [QEA88138.1]
GT35 (3): BG592_10615 [QEA89853.1]; BG592_05250 (fragment) [QEA88874.1]; BG592_05245 (fragment) [QEA88873.1]
GT51 (3): BG592_08355 [QEA89439.1]; BG592_10250 [QEA89784.1]; BG592_12110 [QEA90126.1]
GT52 (2): BG592_09990 [QEA89737.1]; BG592_02080 [QEA88287.1]
GT56 (1): BG592_13045 [QEA90280.1]
GT107+GT107 (1): BG592_13655 [QEA90383.1]
GT119 (2): BG592_12690 [QEA90230.1]; BG592_11475 [QEA90011.1]
GT120 (1): BG592_13040 [QEA90279.1]
GT121 (1): BG592_02115 [QEA88293.1]
GT129 (1): BG592_09980 [QEA89735.1]
GTnc (1): BG592_04175 [QEA88682.1]
CE9 (1): BG592_02375 [QEA88344.1]
CE11 (1): BG592_11510 [QEA90018.1]
CBM48+GH13 (2): BG592_05225 [QEA88870.1]; BG592_05230 [QEA88871.1]
CBM50 (4): BG592_11980 [QEA90100.1]; BG592_09795 [QEA89699.1]; BG592_11580 [QEA90024.1]; BG592_11970 [QEA90098.1]